A KEGG organism pathway
Organism: Acanthamoeba castellanii (Eukaryotes > Protists > Amoebozoa > Acanthamoeba)
Derived from the reference map by orthology, which does not show that the pathway is active here.

Genes:
* ACA1_385680: casein kinase ii subunit beta, putative [K03115]
* ACA1_091270: casein kinase ii subunit alpha, putative [K03097; EC 2.7.11.1]
* ACA1_379060: casein kinase ii subunit alpha, putative [K03097; EC 2.7.11.1]
* ACA1_174150: hypothetical protein [K14545]
* ACA1_296930: Cirhin isoform 3, putative [K14548]
* ACA1_220510: U3 small nucleolar RNA-associated protein 15 family protein [K14549]
* ACA1_287860: hypothetical protein [K14550]
* ACA1_061540: WD domain, G-beta repeat-containing protein [K14552]
* ACA1_144400: WD repeat protein WDR3, putative [K14556]
* ACA1_365100: U3 small nucleolar RNA-associated protein 6 protein [K14557]
* ACA1_065980: periodic tryptophan protein 2, putative [K14558]
* ACA1_183040: Mphase phosphoprotein 10, putative [K14559]
* ACA1_178320: 40S ribosomal protein S9 [K14560]
* ACA1_251460: U3 small nucleolar ribonucleoprotein component, putative [K14561]
* ACA1_025690: Fibrillarin, putative [K14563; EC 2.1.1.-]
* ACA1_052390: nucleolar protein, putative [K14564]
* ACA1_180800: nucleolar protein Nop56, putative [K14564]
* ACA1_194930: matrix attachment region binding protein [K14565]
* ACA1_223050: ribosomal protein L7Ae/L30e/S12e/Gadd45 family protein [K12845]
* ACA1_075290: rRNA pseudouridine synthase, putative [K11131; EC 5.4.99.-]
* ACA1_360220: H/ACA ribonucleoprotein complex subunit 2like protein [K11129]
* ACA1_362640: Gar1 protein RNA binding region protein [K11128]
* ACA1_000210: H/ACA ribonucleoprotein complex subunit 3, putative [K11130]
* ACA1_251530: hypothetical protein [K14566]
* ACA1_323170: Utp14 protein [K14567]
* ACA1_291000: ribonuclease III, putative [K03685; EC 3.1.26.3]
* ACA1_173180: EMG1 nucleolar protein, putative [K14568; EC 2.1.1.260]
* ACA1_295370: Ribosome biogenesis protein [K14569]
* ACA1_053610: RNA 3'terminal phosphate cyclase [K11108]
* ACA1_276860: ribonuclease, putative [K03538; EC 3.1.26.5]
* ACA1_201630: Rpp14 family protein [K03537; EC 3.1.26.5]
* ACA1_030750: hypothetical protein [K14527; EC 3.1.26.5]
* ACA1_248230: ribonuclease P/MRP 30 subunit [K03539; EC 3.1.26.5]
* ACA1_360130: exonuclease [K14570; EC 3.1.-.-]
* ACA1_218430: Oligoribonuclease, mitochondrial precursor, putative [K13288; EC 3.1.-.-]
* ACA1_324780: exonuclease rnase t and dna polymerase iii, putative [K13288; EC 3.1.-.-]
* ACA1_017740: Exonuclease ii, putative [K12618; EC 3.1.13.-]
* ACA1_332070: nucleolar gtpbinding protein 1, putative [K06943]
* ACA1_398660: nucleolar gtpbinding protein 1, putative [K06943]
* ACA1_273540: hypothetical protein [K14538]
* ACA1_273780: GTPase of unknown function subfamily protein [K14538]
* ACA1_179210: midasin family protein [K14572]
* ACA1_286600: midasin family protein [K14572]
* ACA1_320980: RNA recognition motif domain containing protein [K14573]
* ACA1_267040: Nin one binding (NOB1) Zn-ribbon family protein [K11883]
* ACA1_112430: Casein kinase I [K14758; EC 2.7.11.1]
* ACA1_042330: Fbox domain containing protein [K07936]
* ACA1_042670: RAN2 small Ras GTP-binding nuclear protein, putative [K07936]
* ACA1_095600: ran small gtpase family protein [K07936]
* ACA1_095610: GTPbinding protein [K07936]
* ACA1_096420: GTPbinding nuclear protein Ran, putative [K07936]
* ACA1_260190: ran, putative [K07936]
* ACA1_400260: ranlike small GTPase [K07936]
* ACA1_064550: RNA binding protein [K07562]
* ACA1_310770: TAP Cterminal subfamily protein [K14284]
* ACA1_279540: nuclear transport factor 2 (ntf2) domain containing protein [K14285]
* ACA1_178210: Hypothetical protein [K03264]
* ACA1_052360: hypothetical protein [K14574]
* ACA1_054510: GTPase of unknown function subfamily protein [K14539; EC 3.6.1.-]
* ACA1_264540: ATPase, AAA domain containing protein [K14575]
* ACA1_277420: adenylate kinase isoenzyme 6, putative [K18532; EC 2.7.4.3]
* ACA1_266810: hypothetical protein [K07178; EC 2.7.11.1]
* ACA1_195560: RIO1 family/Rio2, Nterminal domain containing protein [K07179; EC 2.7.11.1]
* ACA1_254040: RIO1 family protein [K07179; EC 2.7.11.1]

Name of this pathway: Ribosome biogenesis in eukaryotes - Acanthamoeba castellanii
KEGG pathway acan03008
Class: Genetic Information Processing > Translation
